Clusters of the STRING functional association network
Organism: Methanococcus maripaludis S2
Each line gives the genes, then the name.

mfnA, MMP_RS03865, asnB, MMP_RS05545, pyrI, pyrB -> Alanine, aspartate and glutamate metabolism
nrdD, act, tmk, dut, thyA-2, dcd -> Deoxyribonucleotide metabolic process, and dUTPase-like
korA, MMP_RS00660, fumA, acsA, ftsA-2, acd, MMP_RS01575, MMP_RS01635, MMP_RS01640, MMP_RS01680, iorB1, iorA1, fbp, gap, pycB, pycA, eno, MMP_RS03150, mdh, tpiA, iorA2, iorB2, MMP_RS03745, MMP_RS03750, MMP_RS04900, sucD, tfrB, ppsA, sucC, MMP_RS05750, rpe, MMP_RS05760, rpiA, MMP_RS06530, vorA, vorB, vorC, MMP_RS06550, MMP_RS06555, frdA, pgi, pfkC, tal, korG, korB, MMP_RS06855, apgM, MMP_RS07650, porF, porE, porB, porA, porD, porC, pgk, MMP_RS07955, serA, pyk, korD -> Glycolysis / Gluconeogenesis, and Carbon fixation pathways in prokaryotes
korA, MMP_RS00660, fumA, acsA, acd, MMP_RS01575, MMP_RS01635, MMP_RS01640, fbp, gap, pycB, pycA, eno, MMP_RS03150, mdh, tpiA, MMP_RS04900, sucD, tfrB, ppsA, sucC, MMP_RS05750, rpe, MMP_RS05760, rpiA, MMP_RS06530, vorA, vorB, vorC, MMP_RS06550, MMP_RS06555, frdA, pgi, pfkC, tal, korG, korB, MMP_RS06855, apgM, MMP_RS07650, porF, porE, porB, porA, porD, porC, pgk, MMP_RS07955, serA, pyk, korD -> Glycolysis / Gluconeogenesis, and Carbon fixation pathways in prokaryotes
korA, fumA, acsA, acd, MMP_RS01635, MMP_RS01640, pycB, pycA, mdh, sucD, tfrB, ppsA, sucC, vorA, vorB, vorC, MMP_RS06550, MMP_RS06555, frdA, korG, korB, porF, porE, porB, porA, porD, porC, MMP_RS07955, korD -> Carbon fixation pathways in prokaryotes
korA, fumA, acsA, acd, MMP_RS01635, MMP_RS01640, pycB, pycA, mdh, sucD, tfrB, ppsA, sucC, frdA, korG, korB, porF, porE, porB, porA, porD, porC, MMP_RS07955, korD -> Carbon fixation pathways in prokaryotes
korA, acsA, acd, MMP_RS01635, MMP_RS01640, pycB, pycA, ppsA, korG, korB, porF, porE, porB, porA, porD, porC, korD -> Carbon fixation pathways in prokaryotes
korA, acsA, acd, MMP_RS01635, MMP_RS01640, pycB, pycA, ppsA, korG, korB, korD -> Citrate cycle (TCA cycle), and AMP binding
korA, MMP_RS01635, MMP_RS01640, korG, korB, korD -> 2-oxoglutarate synthase activity, and Butanoate metabolism
acsA, acd, pycB, pycA, ppsA -> Pyruvate carboxylase activity, and AMP binding
porF, porE, porB, porA, porD, porC -> Nitrotoluene degradation
fumA, mdh, sucD, tfrB, sucC, frdA, MMP_RS07955 -> Aerobic respiration, and Fumarate hydratase activity
vorA, vorB, vorC, MMP_RS06550, MMP_RS06555 -> Valine, leucine and isoleucine degradation, and acetate-CoA ligase activity
MMP_RS00660, MMP_RS01575, fbp, gap, eno, MMP_RS03150, tpiA, MMP_RS04900, MMP_RS05750, rpe, MMP_RS05760, rpiA, MMP_RS06530, pgi, pfkC, tal, MMP_RS06855, apgM, MMP_RS07650, pgk, serA, pyk -> Carbohydrate catabolic process, and Pentose phosphate pathway
MMP_RS01575, fbp, gap, eno, tpiA, MMP_RS04900, MMP_RS05750, rpe, MMP_RS05760, rpiA, MMP_RS06530, pgi, pfkC, tal, pgk, pyk -> Pentose phosphate pathway, and Glycolysis
gap, eno, tpiA, pgi, pgk, pyk -> Glycolysis
MMP_RS05750, rpe, MMP_RS05760, rpiA, tal -> Pentose-phosphate shunt, and Transketolase activity
ftsA-2, MMP_RS01680, iorB1, iorA1, iorA2, iorB2, MMP_RS03745, MMP_RS03750 -> Phenylacetate-CoA ligase, and Indolepyruvate oxidoreductase subunit IorA
MMP_RS00450, MMP_RS00720, MMP_RS01120, MMP_RS01125, MMP_RS01130, slp, aspC, MMP_RS02170, prsA, MMP_RS02595, hsp20, msrA, MMP_RS04525, slpB, cycZ, MMP_RS04965, trxB, MMP_RS04975, MMP_RS05855, MMP_RS05860, MMP_RS05865, MMP_RS06055, glnA, MMP_RS06475, MMP_RS06875, MMP_RS07150, npdG, MMP_RS08400, glmS -> Mixed, incl. Thioredoxin-like superfamily, and FAD/NAD(P)-binding domain
MMP_RS00450, MMP_RS01120, MMP_RS01125, MMP_RS01130, MMP_RS02170, prsA, MMP_RS02595, msrA, cycZ, MMP_RS04965, trxB, MMP_RS04975, MMP_RS05855, MMP_RS05860, MMP_RS06055, MMP_RS06475, MMP_RS06875, MMP_RS07150, npdG, MMP_RS08400 -> Mixed, incl. Thioredoxin-like superfamily, and FAD/NAD(P)-binding domain
MMP_RS01125, MMP_RS02170, prsA, msrA, cycZ, MMP_RS04965, trxB, MMP_RS04975, MMP_RS06055, MMP_RS06875, MMP_RS07150, npdG, MMP_RS08400 -> Mixed, incl. Thioredoxin-like superfamily, and FAD binding domain
MMP_RS01125, msrA, trxB, MMP_RS06055, MMP_RS07150, npdG, MMP_RS08400 -> Thioredoxin-like superfamily, and NADP oxidoreductase coenzyme F420-dependent
